MapMan bin: Cell cycle organisation > cell cycle control > cyclin-dependent regulation > cyclin-dependent protein kinase complex > catalytic component CDKB
Species: Calamus simplicifolius
Database: MapMan bin assignment (PLAZA 5.0)
Identifier: 13.1.1.2.2
Parent bin: Cell cycle organisation > cell cycle control > cyclin-dependent regulation > cyclin-dependent protein kinase complex

Genes assigned to this bin (4):
CALSI_Maker00005077, CALSI_Maker00029689, CALSI_Maker00045322, CALSI_Maker00008448
